Organism: Candidatus Saccharibacteria bacterium GW2011 GWC2 44 17, genome GCA_001029695.1 (Other_Bacteria); 1 of 18 orthologous groups of one pathway present.

- IspA, Geranylgeranyl pyrophosphate synthase (COG0142; EC 2.5.1.10): UW38_C0001G0643 (AKM80488.1, 356 aa)
Not found in this genome: GlpA (COG0578), GpsA (COG0240), DAK1 (COG2376), GldA (COG0371), PksG (COG3425), HMG1 (COG1257), ERG12 (COG1577), ERG8 (COG3890), MVD1 (COG3407), Idi (COG1443), LldD (COG1304), Dxr (COG0743), IspD (COG1211), IspE (COG1947), IspF (COG0245), IspG (COG0821), IspH (COG0761)

Pathway or system: Isoprenoid biosynthesis.
